Organism: Pollutimonas nitritireducens. Proteins placed by automatic annotation (unreviewed entries).

Sub-pathway: L-histidine from 5-phospho-alpha-D-ribose 1-diphosphate
Step 1 of 9: ATP phosphoribosyltransferase (EC 2.4.2.17). Genes: hisG (CR155_00455, A0A2N4UKM3)
  1-(5-phospho-beta-D-ribosyl)-ATP + diphosphate = 5-phospho-alpha-D-ribose 1-diphosphate + ATP [RHEA:18473]
Step 2 of 9: phosphoribosyl-ATP diphosphatase (EC 3.6.1.31). Genes: hisE (CR155_00490, A0A2N4UKP2)
  1-(5-phospho-beta-D-ribosyl)-ATP + H2O = 1-(5-phospho-beta-D-ribosyl)-5'-AMP + diphosphate + H(+) [RHEA:22828]
Step 3 of 9: phosphoribosyl-AMP cyclohydrolase (EC 3.5.4.19); phosphoribosyl-ATP diphosphatase (EC 3.6.1.31). Genes: hisI (CR155_00485, A0A2N4UKN0)
  1-(5-phospho-beta-D-ribosyl)-5'-AMP + H2O = 1-(5-phospho-beta-D-ribosyl)-5-[(5-phospho-beta-D-ribosylamino)methylideneamino]imidazole-4-carboxamide [RHEA:20049]
  1-(5-phospho-beta-D-ribosyl)-ATP + H2O = 1-(5-phospho-beta-D-ribosyl)-5'-AMP + diphosphate + H(+) [RHEA:22828]
Step 4 of 9: 1-(5-phosphoribosyl)-5-[(5-phosphoribosylamino)methylideneamino]imidazole-4-carboxamide isomerase (EC 5.3.1.16). Genes: hisA (CR155_00475, A0A2N4UKK7)
  1-(5-phospho-beta-D-ribosyl)-5-[(5-phospho-beta-D-ribosylamino)methylideneamino]imidazole-4-carboxamide = 5-[(5-phospho-1-deoxy-D-ribulos-1-ylimino)methylamino]-1-(5-phospho-beta-D-ribosyl)imidazole-4-carboxamide [RHEA:15469]
Step 5 of 9: imidazole glycerol-phosphate synthase (EC 4.3.2.10). Genes: CR155_14400 (A0A2N4UDS9), hisF (CR155_00480, A0A2N4UKQ4)
  5-[(5-phospho-1-deoxy-D-ribulos-1-ylimino)methylamino]-1-(5-phospho-beta-D-ribosyl)imidazole-4-carboxamide + L-glutamine = D-erythro-1-(imidazol-4-yl)glycerol 3-phosphate + 5-amino-1-(5-phospho-beta-D-ribosyl)imidazole-4-carboxamide + L-glutamate + H(+) [RHEA:24793]
Step 5 of 9: imidazole glycerol-phosphate synthase (EC 4.3.2.10); glutaminase (EC 3.5.1.2). Genes: hisH (CR155_14395, A0A2N4UDB8), hisH (CR155_00470, A0A2N4UKL4)
  5-[(5-phospho-1-deoxy-D-ribulos-1-ylimino)methylamino]-1-(5-phospho-beta-D-ribosyl)imidazole-4-carboxamide + L-glutamine = D-erythro-1-(imidazol-4-yl)glycerol 3-phosphate + 5-amino-1-(5-phospho-beta-D-ribosyl)imidazole-4-carboxamide + L-glutamate + H(+) [RHEA:24793]
  L-glutamine + H2O = L-glutamate + NH4(+) [RHEA:15889]
Step 6 of 9: imidazoleglycerol-phosphate dehydratase (EC 4.2.1.19). Genes: hisB (CR155_00465, A0A2N4UKQ6)
  D-erythro-1-(imidazol-4-yl)glycerol 3-phosphate = 3-(imidazol-4-yl)-2-oxopropyl phosphate + H2O [RHEA:11040]
Step 7 of 9: histidinol-phosphate transaminase (EC 2.6.1.9). Genes: hisC (CR155_05305, A0A2N4UIM3)
  L-histidinol phosphate + 2-oxoglutarate = 3-(imidazol-4-yl)-2-oxopropyl phosphate + L-glutamate [RHEA:23744]
Step 9 of 9: histidinol dehydrogenase (EC 1.1.1.23). Genes: hisD (CR155_00460, A0A2N4UKK2)
  L-histidinol + 2 NAD(+) + H2O = L-histidine + 2 NADH + 3 H(+) [RHEA:20641]

Not placed at a step:
Other members. Genes: hisZ (CR155_05280, A0A2N4UIN1)

Pathway: L-histidine biosynthesis (amino-acid biosynthesis) in Pollutimonas nitritireducens.
